Amino acids and related molecules in Dyadobacter koreensis DSM 19938
Subsystem of EMBL GEMs Dyadobacter koreensis DSM 19938, a genome-scale metabolic model of Dyadobacter koreensis DSM 19938. It holds 18 reactions and 12 genes.
The model file names no subsystems; reactions are grouped by the subsystem or pathway that their identifiers have in BiGG, VMH, KEGG or MetaCyc, so a group may be only a fragment of its pathway.

- N2-Acetyl-L-ornithine + H2O -> Acetate + L Ornithine in the cytosol. Acetylornithine deacetylase (EC 3.5.1.14, 3.5.1.16), encoded by WP_090335629.1.
- Carbamoyl phosphate + L Ornithine <-> L-Citrulline + H+ + Phosphate in the cytosol. Ornithine carbamoyltransferase (EC 2.1.3.3), encoded by WP_090341297.1.
- L-Arginine + H2O -> Urea + L Ornithine in the cytosol. Arginase (EC 3.5.3.1), encoded by WP_090331248.1.
- (R)-2,3-Dihydroxy-3-methylpentanoate -> H2O + R 2 Oxo 3 methylpentanoate in the cytosol. Dihydroxy acid dehydratase  2 3 dihydroxy 3 methylpentanoate, encoded by WP_090334736.1.
- H2O + L-Isoleucine + NAD+ <-> H+ + NADH + Ammonium + R 2 Oxo 3 methylpentanoate in the cytosol. Isoleucine dehydrogenase (EC 1.4.1.20, 1.4.1.9), no gene assigned.
- Reduced glutathione + H2O <-> Cys-Gly + L-Glutamate in the extracellular space. Gamma glutamyltransferase (EC 3.4.19, 3.4.19.13), encoded by WP_090334129.1.
- NAD+ + 3-Hydroxy-2-methylpropanoate -> H+ + NADH + 2R 2 Methyl 3 oxopropanoate in the cytosol. 3 hydroxyisobutyrate dehydrogenase, no gene assigned.
- L-Glutamine + 5-[(5-phospho-1-deoxyribulos-1-ylamino)methylideneamino]-1-(5-phosphoribosyl)imidazole-4-carboxamide -> 5-Amino-1-(5-Phospho-D-ribosyl)imidazole-4-carboxamide + D-erythro-1-(Imidazol-4-yl)glycerol 3-phosphate + L-Glutamate + 2 H+ in the cytosol. Imidazole glycerol 3 phosphate synthase (EC 2.4.2.-, 4.1.3.-, 4.3.2.), encoded by WP_090340950.1.
- L-Glutamate + 3-(Imidazol-4-yl)-2-oxopropyl phosphate -> 2-Oxoglutarate + H+ + L-Histidinol phosphate in the cytosol. Histidinol phosphate transaminase (EC 2.6.1.9), encoded by WP_090333837.1.
- H2O + 4-Imidazolone-5-propanoate -> N-Formimidoyl-L-glutamate in the cytosol. Imidazolonepropionase (EC 3.5.2, 3.5.2.7), no gene assigned.
- CoA + NAD+ + S Methylmalonate semialdehyde -> CO2 + NADH + Propanoyl-CoA in the cytosol. Methylmalonate semialdehyde dehydrogenase  acylating, encoded by WP_090330467.1.
- H+ + H2O + 1-(5-Phosphoribosyl)-AMP -> 1-(5-Phosphoribosyl)-5-[(5-phosphoribosylamino)methylideneamino]imidazole-4-carboxamide in the cytosol. Phosphoribosyl AMP cyclohydrolase (EC 3.5.4.19), encoded by WP_090340952.1.
- H2O + S-Ribosyl-L-homocysteine -> L-Homocysteine + D-Ribose in the cytosol. 5 deoxyribos 5 ylhomocysteinase (EC 4.4.1.21), no gene assigned.
- L-Cysteine + H2O -> H+ + Hydrogen sulfide + Ammonium + Pyruvate in the cytosol. Tryptophanase  L cysteine (EC 4.4.1.1, 4.4.1.28, 4.4.1.8), encoded by WP_090337002.1.
- Reduced thioredoxin + L methionine R oxide -> H2O + L-Methionine + Oxidized thioredoxin in the cytosol. L methionine R oxide reductase  trdrd, encoded by WP_090330558.1.
- Hydrogen peroxide + L-Methionine -> H2O + L methionine R oxide in the cytosol. L methionine R oxide  H2O2, encoded by WP_090330558.1.
- Hydrogen peroxide + L-Methionine -> H2O + L Methionine S oxide in the cytosol. L methionine S oxide reductase  H2O2, encoded by WP_090340851.1.
- Reduced thioredoxin + L Methionine S oxide -> H2O + L-Methionine + Oxidized thioredoxin in the cytosol. L methionine S oxide reductase  trdrd (EC 1.8.4.13, 1.8.4.14), encoded by WP_090340851.1.